Pathway: Biotin metabolism - Pseudomonas tolaasii
KEGG pathway ptol00780
Organism: Pseudomonas tolaasii (Prokaryotes > Bacteria > other Gammaproteobacteria > Pseudomonas)
Genes are placed on KEGG's reference pathway by orthology. The organism may not use every step.
Only part of this genome's gene assignments is listed here.
Class: Metabolism > Metabolism of cofactors and vitamins

Biotin (vitamin H or vitamin B7) is the essential cofactor of biotin-dependent carboxylases, such as pyruvate carboxylase and acetyl-CoA carboxylase. Mammals cannot synthesize biotin, while in bacteria, fungi, and plants it is synthesized from pimelate thioester through different pathways. In E. coli and many organisms, pimelate thioester is derived from malonyl-ACP. The pathway starts with the methylation to malonyl-ACP methyl ester, followed by the fatty acid chain elongation cycle to form pimeloyl-ACP methyl ester, which is then demethylated to form pimeloyl-ACP. Pimeloyl-ACP is converted to biotin through the final four steps in the biotin bicyclic ring assembly, which are conserved among biotin-producing organisms. In B. subtilis, biotin is derived from pimeloyl-ACP formed by oxidative cleavage of long-chain acyl-ACPs. Some bacteria synthesize biotin from pimeloyl-CoA derived from pimelate. Biotin is covalently attached to biotin-dependent carboxylase by biotin protein ligase, also known as holocarboxylase synthase in mammals, to form an active holocarboxylase. After degradation of the biotinylated carboxylase into biocytin, it is further degraded by biotinidase to release free biotin, which is recycled in holocarboxylase synthesis. Biotin is catabolized by beta-oxidation of the valeric acid side chain or oxidation of sulfur in the heterocyclic ring.

## Biotin biosynthesis, pimeloyl-ACP/CoA => biotin (module M00123, complete in this genome)
1. Pimeloyl-[acyl-carrier protein] => 8-Amino-7-oxononanoate. Pimeloyl-[acyl-carrier protein] + L-Alanine <=> 8-Amino-7-oxononanoate + Acyl-carrier protein + CO2 (R10124, EC 2.3.1.47). Catalysed by 8-amino-7-oxononanoate synthase: bioF (I7845_26440).
2. New starting compound: Pimeloyl-CoA => 8-Amino-7-oxononanoate. Pimeloyl-CoA + L-Alanine <=> 8-Amino-7-oxononanoate + CoA + CO2 (R03210, EC 2.3.1.47). Catalysed by 8-amino-7-oxononanoate synthase: bioF.
3. 8-Amino-7-oxononanoate => 7,8-Diaminononanoate. Reaction R03231.
4. 7,8-Diaminononanoate => Dethiobiotin. ATP + 7,8-Diaminononanoate + CO2 <=> ADP + Orthophosphate + Dethiobiotin (R03182, EC 6.3.3.3). Catalysed by dethiobiotin synthetase: bioD (I7845_26425).
5. Dethiobiotin => Biotin. Dethiobiotin + Sulfur donor + 2 S-Adenosyl-L-methionine + 2 e- + 2 H+ <=> Biotin + 2 L-Methionine + 2 5'-Deoxyadenosine (R01078, EC 2.8.1.6). Catalysed by biotin synthase: bioB (I7845_26445).

## Pimeloyl-ACP biosynthesis, BioC-BioH pathway, malonyl-ACP => pimeloyl-ACP (module M00572, partly present)
1. Malonyl-[acyl-carrier protein] => Malonyl-[acp] methyl ester. S-Adenosyl-L-methionine + Malonyl-[acyl-carrier protein] <=> S-Adenosyl-L-homocysteine + Malonyl-[acp] methyl ester (R09543, EC 2.1.1.197). Catalysed by malonyl-CoA O-methyltransferase: bioC (I7845_26430).
2. Malonyl-[acp] methyl ester => 3-Ketoglutaryl-[acp] methyl ester. Malonyl-[acp] methyl ester + Malonyl-[acyl-carrier protein] <=> 3-Ketoglutaryl-[acp] methyl ester + CO2 + Acyl-carrier protein (R10115, EC 2.3.1.41). Catalysed by 3-oxoacyl-[acyl-carrier-protein] synthase I: fabB (I7845_08955).
3. 3-Ketoglutaryl-[acp] methyl ester => 3-Hydroxyglutaryl-[acp] methyl ester. Reaction R10116.
4. 3-Hydroxyglutaryl-[acp] methyl ester => Enoylglutaryl-[acp] methyl ester. 3-Hydroxyglutaryl-[acp] methyl ester <=> Enoylglutaryl-[acp] methyl ester + H2O (R10117, EC 4.2.1.59). Catalysed by 3-hydroxyacyl-[acyl-carrier-protein] dehydratase: fabZ (I7845_06370).
5. Enoylglutaryl-[acp] methyl ester => Glutaryl-[acp] methyl ester. Reaction R10118.
6. Glutaryl-[acp] methyl ester => 3-Ketopimeloyl-[acp] methyl ester. Glutaryl-[acp] methyl ester + Malonyl-[acyl-carrier protein] <=> 3-Ketopimeloyl-[acp] methyl ester + CO2 + Acyl-carrier protein (R10119, EC 2.3.1.41). Catalysed by 3-oxoacyl-[acyl-carrier-protein] synthase I: fabB.
7. 3-Ketopimeloyl-[acp] methyl ester => 3-Hydroxypimeloyl-[acp] methyl ester. Reaction R10120.
8. 3-Hydroxypimeloyl-[acp] methyl ester => Enoylpimeloyl-[acp] methyl ester. 3-Hydroxypimeloyl-[acp] methyl ester <=> Enoylpimeloyl-[acp] methyl ester + H2O (R10121, EC 4.2.1.59). Catalysed by 3-hydroxyacyl-[acyl-carrier-protein] dehydratase: fabZ.
9. Enoylpimeloyl-[acp] methyl ester => Pimeloyl-[acyl-carrier protein] methyl ester. Reaction R10122.
10. Pimeloyl-[acyl-carrier protein] methyl ester => Pimeloyl-[acyl-carrier protein]. Pimeloyl-[acyl-carrier protein] methyl ester + H2O <=> Pimeloyl-[acyl-carrier protein] + Methanol (R09725, EC 3.1.1.85). Catalysed by pimeloyl-[acyl-carrier protein] methyl ester esterase: I7845_26435.

## Further reactions
- 8-Amino-7-(carboxyamino)nonanoate => Dethiobiotin. 8-Amino-7-(carboxyamino)nonanoate + ATP <=> Dethiobiotin + ADP + Orthophosphate (R12934, EC 6.3.3.3). Catalysed by dethiobiotin synthetase: bioD.
- Biotin => Biotinyl-5'-AMP. ATP + Biotin <=> Diphosphate + Biotinyl-5'-AMP (R01074, EC 6.3.4.15). Catalysed by BirA family transcriptional regulator, biotin operon repressor / biotin---[acetyl-CoA-carboxylase] ligase: birA (I7845_26045).
- Biotinyl-5'-AMP => Holo-[carboxylase]. Biotinyl-5'-AMP + Apo-[carboxylase] <=> AMP + Holo-[carboxylase] (R05145, EC 6.3.4.15). Catalysed by BirA family transcriptional regulator, biotin operon repressor / biotin---[acetyl-CoA-carboxylase] ligase: birA.

## Modules complete in this genome
- Biotin biosynthesis, pimeloyl-ACP/CoA => biotin (M00123)
